Organism: Oceanobacillus profundus. Proteins placed by automatic annotation (unreviewed entries).

Member: acyl phosphate:glycerol-3-phosphate acyltransferase (EC 2.3.1.275). Genes: plsY (D1B32_22040, A0A417YAC2), plsY (D1B32_14720, A0A417YEF7), plsY (D1B32_07715, A0A417YJK6)
  an acyl phosphate + sn-glycerol 3-phosphate = a 1-acyl-sn-glycero-3-phosphate + phosphate [RHEA:34075]
Member: phosphate acyltransferase (EC 2.3.1.274). Genes: plsX (D1B32_06450, A0A417YK46)
  a fatty acyl-[ACP] + phosphate = an acyl phosphate + holo-[ACP] [RHEA:42292]

Pathway: phospholipid metabolism (lipid metabolism) in Oceanobacillus profundus.
